MapMan bin: RNA biosynthesis > RNA polymerase II-dependent transcription > transcription initiation > TATA box-binding protein (TBP) regulation > NC2 regulator heterodimer
Species: Trochodendron aralioides
Database: MapMan bin assignment (PLAZA 5.0)
Identifier: 15.3.3.6.1
Parent bin: RNA biosynthesis > RNA polymerase II-dependent transcription > transcription initiation > TATA box-binding protein (TBP) regulation
Child terms with annotated genes: RNA biosynthesis > RNA polymerase II-dependent transcription > transcription initiation > TATA box-binding protein (TBP) regulation > NC2 regulator heterodimer > component alpha (4); RNA biosynthesis > RNA polymerase II-dependent transcription > transcription initiation > TATA box-binding protein (TBP) regulation > NC2 regulator heterodimer > component beta (3)

RNA biosynthesis > RNA polymerase II-dependent transcription > transcription initiation > TATA box-binding protein (TBP) regulation > NC2 regulator heterodimer > component alpha (4):
TAR623G0883, TAR633G1712, TAR636G0226, TAR636G2122

RNA biosynthesis > RNA polymerase II-dependent transcription > transcription initiation > TATA box-binding protein (TBP) regulation > NC2 regulator heterodimer > component beta (3):
TAR371G0504, TAR622G1039, TAR702G0002
